# RNA processing > pre-RNA splicing > U2-type-intron-specific major spliceosome > U6-associated LSm accessory ribonucleoprotein complex > component LSm2

Organism: Cucumis sativus
Source: MapMan bin assignment (MapMan store resource 536)

Genes assigned to this bin (1):
- csav3_7g031130

Identifier: 16.1.1.7.2
Parent bin: RNA processing > pre-RNA splicing > U2-type-intron-specific major spliceosome > U6-associated LSm accessory ribonucleoprotein complex
